Organism: Pueribacillus theae. Proteins placed by automatic annotation (unreviewed entries).

Other members. Genes: lspA (DCC39_00620, A0A2U1K872)

Pathway: lipoprotein biosynthesis (signal peptide cleavage) (protein modification) in Pueribacillus theae.
